Menaquinone biosynthesis in Salinimicrobium catena

Class: Quinol/quinone metabolism. Proteins placed by automatic annotation (unreviewed entries).

Sub-pathway: menaquinol from 1,4-dihydroxy-2-naphthoate
Step 1 of 2: 1,4-dihydroxy-2-naphthoate polyprenyltransferase (EC 2.5.1.74). Genes: menA (SAMN04488034_102141, A0A1H5L567)
  an all-trans-polyprenyl diphosphate + 1,4-dihydroxy-2-naphthoate + H(+) = a 2-demethylmenaquinol + CO2 + diphosphate [RHEA:26478]
Step 2 of 2: demethylmenaquinone methyltransferase (EC 2.1.1.163). Genes: menG (SAMN04488034_1078, A0A1H5NY67)
  a 2-demethylmenaquinol + S-adenosyl-L-methionine = a menaquinol + S-adenosyl-L-homocysteine + H(+) [RHEA:42640]

Not placed at a step:
Member: 2-succinyl-5-enolpyruvyl-6-hydroxy-3-cyclohexene-1-carboxylic-acid synthase (EC 2.2.1.9). Genes: menD (SAMN04488034_102274, A0A1H5LIG4)
  isochorismate + 2-oxoglutarate + H(+) = 5-enolpyruvoyl-6-hydroxy-2-succinyl-cyclohex-3-ene-1-carboxylate + CO2 [RHEA:25593]
Member: 1,4-dihydroxy-2-naphthoyl-CoA synthase (EC 4.1.3.36). Genes: menB (SAMN04488034_102278, A0A1H5LGB1)
  2-succinylbenzoyl-CoA + H(+) = 1,4-dihydroxy-2-naphthoyl-CoA + H2O [RHEA:26562]
